Pyridoxal phosphate biosynthesis in Borreliella burgdorferi B31

Genome GCF_000008685.2 (Spirochaetota); 1 of 8 orthologous groups present.

- pdxK, Pyridoxal/pyridoxine/pyridoxamine kinase (COG2240; EC 2.7.1.35): BB_RS03890 (WP_002656605.1, 264 aa)
  pyridoxal + ATP = pyridoxal 5'-phosphate + ADP + H(+)
Not found in this genome: PdxB (COG1052), dxs (COG1154), pdxA (COG1995), pdxJ (COG0854), pdxH (COG0259), SNZ1 (COG0214), SNZ2 (COG0311)
